NADH dehydrogenase in Kinneretia DAIF2

Genome GCF_015624425.1 (Betaproteobacteria); 14 of 15 orthologous groups present.

- NuoB, NADH:ubiquinone oxidoreductase 20 kD subunit (chain B) or related Fe-S oxidoreductase (COG0377; EC 7.1.1.2): G8A07_RS16025 (WP_046113908.1, 158 aa)
  a ubiquinone + NADH + 5 H(+)(in) = a ubiquinol + NAD(+) + 4 H(+)(out)
- NuoD, NADH:ubiquinone oxidoreductase 49 kD subunit (chain D) (COG0649; EC 7.1.1.2): G8A07_RS16015 (WP_195793034.1, 417 aa)
  a ubiquinone + NADH + 5 H(+)(in) = a ubiquinol + NAD(+) + 4 H(+)(out)
- NuoK, NADH:ubiquinone oxidoreductase subunit 11 or 4L (chain K) (COG0713; EC 7.1.1.2): G8A07_RS15980 (WP_195793027.1, 103 aa)
  a ubiquinone + NADH + 5 H(+)(in) = a ubiquinol + NAD(+) + 4 H(+)(out)
- NuoA, NADH:ubiquinone oxidoreductase subunit 3 (chain A) (COG0838; EC 7.1.1.2): G8A07_RS16030 (WP_195793036.1, 119 aa)
  a ubiquinone + NADH + 5 H(+)(in) = a ubiquinol + NAD(+) + 4 H(+)(out)
- NuoJ, NADH:ubiquinone oxidoreductase subunit 6 (chain J) (COG0839; EC 7.1.1.2): G8A07_RS15985 (WP_195793028.1, 214 aa)
  a ubiquinone + NADH + 5 H(+)(in) = a ubiquinol + NAD(+) + 4 H(+)(out)
- NuoC, NADH:ubiquinone oxidoreductase 27 kD subunit (chain C) (COG0852; EC 7.1.1.2): G8A07_RS16020 (WP_195793035.1, 201 aa)
  a ubiquinone + NADH + 5 H(+)(in) = a ubiquinol + NAD(+) + 4 H(+)(out)
- NuoH, NADH:ubiquinone oxidoreductase subunit 1 (chain H) (COG1005; EC 7.1.1.2): G8A07_RS15995 (WP_195793030.1, 365 aa)
  a ubiquinone + NADH + 5 H(+)(in) = a ubiquinol + NAD(+) + 4 H(+)(out)
- NuoN, NADH:ubiquinone oxidoreductase subunit 2 (chain N) (COG1007; EC 7.1.1.2): G8A07_RS15965 (WP_195793024.1, 493 aa)
  a ubiquinone + NADH + 5 H(+)(in) = a ubiquinol + NAD(+) + 4 H(+)(out)
- NuoM, NADH:ubiquinone oxidoreductase subunit 4 (chain M) (COG1008; EC 7.1.1.2): G8A07_RS15970 (WP_195793025.1, 492 aa)
  a ubiquinone + NADH + 5 H(+)(in) = a ubiquinol + NAD(+) + 4 H(+)(out)
- NuoL, Membrane H+-translocase/NADH:ubiquinone oxidoreductase subunit 5 (chain L)/Multisubunit Na+/H+ antiporter, MnhA subunit (COG1009; EC 7.1.1.2): G8A07_RS13905 (WP_195792650.1, 969 aa), G8A07_RS15975 (WP_195793026.1, 683 aa)
  a ubiquinone + NADH + 5 H(+)(in) = a ubiquinol + NAD(+) + 4 H(+)(out)
- NuoG, NADH dehydrogenase/NADH:ubiquinone oxidoreductase 75 kD subunit (chain G) (COG1034; EC 7.1.1.2): G8A07_RS16000 (WP_195793031.1, 778 aa)
  a ubiquinone + NADH + 5 H(+)(in) = a ubiquinol + NAD(+) + 4 H(+)(out)
- NuoI, Formate hydrogenlyase subunit 6/NADH:ubiquinone oxidoreductase 23 kD subunit (chain I) (COG1143; EC 7.1.1.2): G8A07_RS00235 (WP_195795146.1, 599 aa), G8A07_RS15990 (WP_195793029.1, 160 aa), G8A07_RS22690 (WP_195794205.1, 84 aa)
  a ubiquinone + NADH + 5 H(+)(in) = a ubiquinol + NAD(+) + 4 H(+)(out)
- NuoF, NADH:ubiquinone oxidoreductase, NADH-binding 51 kD subunit (chain F) (COG1894; EC 7.1.1.2): G8A07_RS16005 (WP_195793032.1, 453 aa)
  a ubiquinone + NADH + 5 H(+)(in) = a ubiquinol + NAD(+) + 4 H(+)(out)
- NuoE, NADH:ubiquinone oxidoreductase 24 kD subunit (chain E) (COG1905; EC 7.1.1.2): G8A07_RS16010 (WP_195793033.1, 172 aa)
  a ubiquinone + NADH + 5 H(+)(in) = a ubiquinol + NAD(+) + 4 H(+)(out)
Not found in this genome: NDUFA12 (COG3761)
